L-tryptophan degradation via kynurenine pathway in Didymodactylos carnosus

Class: Amino-acid degradation. Proteins placed by automatic annotation (unreviewed entries).

Sub-pathway: L-kynurenine from L-tryptophan
Step 1 of 2: tryptophan 2,3-dioxygenase (EC 1.13.11.11). Genes: GPM918_LOCUS8491 (A0A813ZFV7)
  L-tryptophan + O2 = N-formyl-L-kynurenine [RHEA:24536]
